One subsystem of EMBL GEMs Photobacterium halotolerans DSM 18316, a genome-scale metabolic model of Photobacterium halotolerans DSM 18316: 19 reactions and 24 genes.
The model file names no subsystems; reactions are grouped by the subsystem or pathway that their identifiers have in BiGG, VMH, KEGG or MetaCyc, so a group may be only a fragment of its pathway.

- D-Erythrose 4-phosphate + H2O + Phosphoenolpyruvate -> 2-Dehydro-3-deoxy-D-arabino-heptonate 7-phosphate + Phosphate in the cytosol. 3-deoxy-D-arabino-heptulosonate 7-phosphate synthetase (EC 2.5.1.54), encoded by WP_027252149.1 or WP_027253397.1 or WP_027253528.1 or WP_027254249.1.
- 2-Dehydro-3-deoxy-D-arabino-heptonate 7-phosphate -> 3-Dehydroquinate + Phosphate in the cytosol. 3-dehydroquinate synthase (EC 4.2.3.4), encoded by WP_027250636.1.
- 3-Dehydroquinate -> 3-Dehydroshikimate + H2O in the cytosol. 3-dehydroquinate dehydratase, irreversible (EC 4.2.1.10), encoded by WP_027254103.1.
- 3-Dehydroshikimate + H+ + NADPH <-> NADP+ + Shikimate in the cytosol. Shikimate dehydrogenase (EC 1.1.1.282), encoded by WP_027251699.1.
- ATP + Shikimate -> ADP + H+ + Shikimate 5-phosphate in the cytosol. Shikimate kinase (EC 2.7.1.71), encoded by WP_027250635.1.
- Phosphoenolpyruvate + Shikimate 5-phosphate <-> 5-O-(1-Carboxyvinyl)-3-phosphoshikimate + Phosphate in the cytosol. 3-phosphoshikimate 1-carboxyvinyltransferase (EC 2.5.1.19), encoded by WP_027253369.1.
- 5-O-(1-Carboxyvinyl)-3-phosphoshikimate -> Chorismate + Phosphate in the cytosol. Chorismate synthase (EC 4.2.3.5), encoded by WP_027252901.1.
- Chorismate + L-Glutamine -> Anthranilate + L-Glutamate + H+ + Pyruvate in the cytosol. Anthranilate synthase (EC 4.1.3.27), encoded by WP_036758389.1 or (WP_027250644.1 and WP_036758389.1) or (WP_027253398.1 and WP_027253400.1).
- Anthranilate + 5-Phospho-alpha-D-ribose 1-diphosphate -> Diphosphate + N-(5-Phospho-D-ribosyl)anthranilate in the cytosol. Anthranilate phosphoribosyltransferase (EC 2.4.2.18), encoded by WP_027253400.1 or WP_036758389.1.
- N-(5-Phospho-D-ribosyl)anthranilate -> 1-(2-Carboxyphenylamino)-1-deoxy-D-ribulose 5-phosphate in the cytosol. Phosphoribosylanthranilate isomerase (irreversible) (EC 5.3.1.24), encoded by WP_027253401.1.
- 1-(2-Carboxyphenylamino)-1-deoxy-D-ribulose 5-phosphate + H+ -> C'-(3-Indolyl)-glycerol 3-phosphate + CO2 + H2O in the cytosol. Indole-3-glycerol-phosphate synthase (EC 4.1.1.48), encoded by WP_027253401.1.
- C'-(3-Indolyl)-glycerol 3-phosphate + L-Serine -> Glyceraldehyde 3-phosphate + H2O + L-Tryptophan in the cytosol. Tryptophan synthase (indoleglycerol phosphate) (EC 4.2.1.20), encoded by WP_027253402.1 and WP_027253403.1.
- C'-(3-Indolyl)-glycerol 3-phosphate -> Glyceraldehyde 3-phosphate + Indole in the cytosol. Tryptophan synthase (indoleglycerol phosphate) (EC 4.2.1.20), encoded by WP_027253402.1 and WP_027253403.1.
- Indole + L-Serine -> H2O + L-Tryptophan in the cytosol. Tryptophan synthase (indole) (EC 4.2.1.20), encoded by WP_027253402.1 and WP_027253403.1.
- 2-Oxoglutarate + L-Phenylalanine <-> L-Glutamate + Phenylpyruvate in the cytosol. Phenylalanine transaminase (EC 2.6.1.9), encoded by WP_027251049.1 or WP_027251722.1 or WP_027251781.1 or WP_027252481.1 or WP_027253269.1.
- 2-Oxoglutarate + L-Tyrosine <-> 3-(4-Hydroxyphenyl)pyruvate + L-Glutamate in the cytosol. Tyrosine transaminase (EC 2.6.1.1, 2.6.1.5, 2.6.1.57), encoded by WP_027251049.1 or WP_027251781.1 or WP_027252481.1 or WP_027253269.1.
- Chorismate -> Prephenate in the cytosol. Chorismate mutase (EC 5.4.99.5), encoded by WP_027253397.1 or WP_027253526.1 or WP_027253527.1.
- NAD+ + Prephenate -> 3-(4-Hydroxyphenyl)pyruvate + CO2 + NADH in the cytosol. Prephenate dehydrogenase (EC 1.3.1.12), encoded by WP_027253527.1.
- H+ + Prephenate -> CO2 + H2O + Phenylpyruvate in the cytosol. Prephenate dehydratase (EC 4.2.1.91), encoded by WP_027253526.1.

Genes: WP_027253400.1, WP_036758389.1, WP_027250644.1, WP_027253398.1, WP_027253397.1, WP_027253526.1, WP_027253527.1, WP_027252901.1, WP_027252149.1, WP_027253528.1, WP_027254249.1, WP_027250636.1, WP_027254103.1, WP_027253401.1, WP_027251049.1, WP_027251722.1, WP_027251781.1, WP_027252481.1, WP_027253269.1, WP_027253369.1, WP_027251699.1, WP_027250635.1, WP_027253402.1, WP_027253403.1

Subsystem: Tyrosine, Tryptophan, and Phenylalanine Metabolism